Organism: Panicum hallii
Source: MapMan bin assignment (PLAZA 5.0)

Genes assigned to this bin (1):
- Pahal.5G183300

MapMan bin: Cytoskeleton organisation > plastid movement > actin stability co-factor (PMIR)
Identifier: 20.5.5
Parent bin: Cytoskeleton organisation > plastid movement
